Putrescine degradation in Podargus strigoides

Class: Amine and polyamine degradation. Proteins placed by automatic annotation (unreviewed entries).

Sub-pathway: N-acetylputrescine from putrescine
Step 1 of 1: diamine N-acetyltransferase (EC 2.3.1.57). Genes: Sat1 (PODSTR_R12876, A0A7L4HCP0)
  an alkane-alpha,omega-diamine + acetyl-CoA = an N-acetylalkane-alpha,omega-diamine + CoA + H(+) [RHEA:11116]
  spermidine + acetyl-CoA = N(1)-acetylspermidine + CoA + H(+) [RHEA:28150]
  spermine + acetyl-CoA = N(1)-acetylspermine + CoA + H(+) [RHEA:33099]
